Glycosaminoglycan degradation - Glycine max (soybean)
KEGG pathway gmx00531
Organism: Glycine max (soybean) (Eukaryotes > Plants > Eudicots > Pea family)
The steps and any description are KEGG's general ones. This genome's genes are matched to them by orthology.
Class: Metabolism > Glycan biosynthesis and metabolism

## Keratan sulfate degradation (module M00079, partly present)
Step 1: Keratan sulfate => (Gal)2 (GlcNAc)2 (S)3. Reaction R07805. No gene is listed for this step.
Step 2: (Gal)2 (GlcNAc)2 (S)3 => (Gal)2 (GlcNAc)2 (S)2. Reaction R07806. No gene is listed for this step.
Step 3: (Gal)2 (GlcNAc)2 (S)2 => (Gal)1 (GlcNAc)2 (S)2. G01977 + H2O <=> G13073 + D-Galactose (R07807, EC 3.2.1.23). Catalysed by beta-galactosidase: 100783905.
Step 4: (Gal)1 (GlcNAc)2 (S)2 => (Gal)1 (GlcNAc)2 (S)1. Reaction R07808. No gene is listed for this step.
Step 5: (Gal)1 (GlcNAc)2 (S)1 => (Gal)1 (GlcNAc)1 (S)1. G13074 + H2O <=> G01391 + N-Acetyl-D-glucosamine (R07809, EC 3.2.1.52). Catalysed by hexosaminidase: 100527041, 100776871, 100785536, 100786953, 100790700, 100814818.
Alternative to steps 4-5: (Gal)1 (GlcNAc)2 (S)2 => (Gal)1 (GlcNAc)1 (S)1. G13073 + H2O <=> G01391 + N-Acetyl-D-glucosamine 6-sulfate (R07810, EC 3.2.1.52). Catalysed by hexosaminidase: 100527041, 100776871, 100785536, 100786953, 100790700, 100814818.

## Further reactions
Heparan sulfate <=> (GlcA)2 (GlcN)1 (GlcNAc)1 (LIdoA)1 (S)4. Heparan sulfate + H2O <=> Heparan sulfate + G13034 (R07811, EC 3.2.1.166). Catalysed by heparanase: 100778008, 100782283, 100791916, 100792087, 100792792, 100802477, 100803057, 100804120, 100806170, 100807012, 100813746, 102662422, 102670004, 106797823.
(GlcA)2 (GlcN)1 (GlcNAc)1 (S)2 => (GlcA)2 (GlcNAc)2 (S)2. Acetyl-CoA + G13037 <=> CoA + G13038 (R07815, EC 2.3.1.78). Catalysed by heparan-alpha-glucosaminide N-acetyltransferase: 100802361, 100809725, 100811013, 100812497, 100816453, 100819967, 100820162.
(GlcA)2 (GlcNAc)2 (S)2 => (GlcA)2 (GlcNAc)1 (S)2. G13038 + H2O <=> G13039 + N-Acetyl-D-glucosamine (R07816, EC 3.2.1.50). Catalysed by alpha-N-acetylglucosaminidase: 100791160, 100805725.

## Compounds on the reference map, across all species
Dermatan sulfate; Keratan sulfate; Chondroitin 4-sulfate; Heparan sulfate; (GlcA)2 (GlcNAc)2; (GlcA)1 (GlcNAc)2; DWA-2; (Gal)1 (GlcNAc)1 (S)1; (Gal)2 (GlcNAc)2 (S)3; (Gal)2 (GlcNAc)2 (S)2; (GlcA)1 (GlcNAc)1; (GlcA)1 (GlcNAc)1 (S)1; (GlcA)1 (GlcNAc)1; Hyaluronic acid; (GalNAc)2 (GlcA)1 (S)2; (GlcA)2 (GlcN)1 (GlcNAc)1 (LIdoA)1 (S)4; (GlcA)2 (GlcN)1 (GlcNAc)1 (LIdoA)1 (S)3; (GlcA)2 (GlcN)1 (GlcNAc)1 (S)3; (GlcA)2 (GlcN)1 (GlcNAc)1 (S)2; (GlcA)2 (GlcNAc)2 (S)2; (GlcA)2 (GlcNAc)1 (S)2; (GlcA)2 (GlcNAc)1 (S)1; (GalNAc)2 (GlcA)1 (LIdoA)1 (S)3; (GalNAc)2 (GlcA)1 (LIdoA)1 (S)2; (GalNAc)2 (GlcA)1 (S)1; (Gal)1 (GlcNAc)2 (S)2; (Gal)1 (GlcNAc)2 (S)1

## References
Greiling H et al. Increased urinary excretion of keratan sulfate in fucosidosis. J Clin Chem Clin Biochem 16:329-34 (1978) PMID:27570
Fuchs W et al. Intralysosomal formation and metabolic fate of N-acetylglucosamine 6-sulfate from keratan sulfate. Eur J Biochem 151:551-6 (1985) PMID:3161730
